One subsystem of Flavobacterium_frigidarium_S25_bc21_testmultiplegenomes (TheMEMOLab/SalmonMicrobialGenomeAtlas_SMGA), a genome-scale metabolic model of Flavobacterium frigidarium: 30 reactions and 22 genes.

- (R)-2,3-Dihydroxy-3-methylpentanoate + NADP+ <=> (R)-3-Hydroxy-3-methyl-2-oxopentanoate + H+ + NADPH in the cytosol. (R)-2,3-Dihydroxy-3-methylpentanoate:NADP+ oxidoreductase, encoded by Flavobacterium_frigidarium_S25_bc21__testmultiplegenomes.RAST.CDS.3255.
- (R)-2,3-Dihydroxy-3-methylbutanoate => 3-methyl-2-oxobutanoate + H2O in the cytosol. dihydroxy-acid dehydratase (2,3-dihydroxy-3-methylbutanoate) (EC 4.2.1.9), encoded by Flavobacterium_frigidarium_S25_bc21__testmultiplegenomes.RAST.CDS.3252.
- 3-methyl-2-oxobutanoate + H+ + Thiamine diphosphate => 2-Methyl-1-hydroxypropyl-TPP + CO2 in the cytosol. Branched-chain alpha-keto acid dehydrogenase, E1 component, beta subunit (EC 1.2.4.4), encoded by Flavobacterium_frigidarium_S25_bc21__testmultiplegenomes.RAST.CDS.3120 and Flavobacterium_frigidarium_S25_bc21__testmultiplegenomes.RAST.CDS.3120.
- 2-Methyl-1-hydroxypropyl-TPP + lipoamide <=> S-(2-Methylpropanoyl)-dihydrolipoamide + Thiamine diphosphate in the cytosol. LPAMMPT, encoded by Flavobacterium_frigidarium_S25_bc21__testmultiplegenomes.RAST.CDS.3120 and Flavobacterium_frigidarium_S25_bc21__testmultiplegenomes.RAST.CDS.3120.
- dihydrolipoamide + isobutyryl-CoA(4-) <=> S-(2-Methylpropanoyl)-dihydrolipoamide + CoA in the cytosol. 2-methylpropanoyl-coa[c]:enzyme N6-(dihydrolipoyl)lysine, encoded by Flavobacterium_frigidarium_S25_bc21__testmultiplegenomes.RAST.CDS.2598.
- 3-methyl-2-oxopentanoate + H+ + Thiamine diphosphate => 2-Methyl-1-hydroxybutyl-TPP + CO2 in the cytosol. 3 methyl 2 oxopentanoate decarboxylase, encoded by Flavobacterium_frigidarium_S25_bc21__testmultiplegenomes.RAST.CDS.3120 and Flavobacterium_frigidarium_S25_bc21__testmultiplegenomes.RAST.CDS.3120.
- 4-methyl-2-oxopentanoate + H+ + Thiamine diphosphate => 3-Methyl-1-hydroxybutyl-TPP + CO2 in the cytosol. 4-methyl-2-oxopentanoate decarboxylase, encoded by Flavobacterium_frigidarium_S25_bc21__testmultiplegenomes.RAST.CDS.3120 and Flavobacterium_frigidarium_S25_bc21__testmultiplegenomes.RAST.CDS.3120.
- 2-Oxobutanoate + Hydroxy ethyl Thiamin diphosphate <=> (S)-2-Aceto-2-hydroxybutanoate + Thiamine diphosphate in the cytosol. (S)-2-Aceto-2-hydroxybutanoate pyruvate-lyase (carboxylating), encoded by Flavobacterium_frigidarium_S25_bc21__testmultiplegenomes.RAST.CDS.3254 and Flavobacterium_frigidarium_S25_bc21__testmultiplegenomes.RAST.CDS.3253.
- H+ + Pyruvate + Thiamine diphosphate => CO2 + Hydroxy ethyl Thiamin diphosphate in the cytosol. pyruvatethiamin diphosphate acetaldehydetransferase, encoded by (Flavobacterium_frigidarium_S25_bc21__testmultiplegenomes.RAST.CDS.3253 and Flavobacterium_frigidarium_S25_bc21__testmultiplegenomes.RAST.CDS.3254) or (Flavobacterium_frigidarium_S25_bc21__testmultiplegenomes.RAST.CDS.1179 and Flavobacterium_frigidarium_S25_bc21__testmultiplegenomes.RAST.CDS.1248).
- S-Acetyldihydrolipoamide + Thiamine diphosphate => Hydroxy ethyl Thiamin diphosphate + lipoamide in the cytosol. Lipoamide synthase, encoded by Flavobacterium_frigidarium_S25_bc21__testmultiplegenomes.RAST.CDS.1179 and Flavobacterium_frigidarium_S25_bc21__testmultiplegenomes.RAST.CDS.1248.
- 3-Carboxy-3-hydroxy-4-methylpentanoate + CoA + H+ <=> 3-methyl-2-oxobutanoate + Acetyl-CoA + H2O in the cytosol. 3-methyl-2-oxobutanoate synthase, encoded by Flavobacterium_frigidarium_S25_bc21__testmultiplegenomes.RAST.CDS.3250.
- H2O + NAD+ + L-valine <=> 3-methyl-2-oxobutanoate + H+ + NADH + Ammonium in the cytosol. Valine dehydrogenase (NAD+), encoded by Flavobacterium_frigidarium_S25_bc21__testmultiplegenomes.RAST.CDS.2552.
- 2-Oxoglutarate + L-valine <=> 3-methyl-2-oxobutanoate + L-glutamate in the cytosol. Valine Transaminase (EC 2.6.1.42, 2.6.1.6), encoded by Flavobacterium_frigidarium_S25_bc21__testmultiplegenomes.RAST.CDS.707.
- 2-Oxoglutarate + L-isoleucine <=> 3-methyl-2-oxopentanoate + L-glutamate in the cytosol. Isoleucine Transaminase (EC 2.6.1.42), encoded by Flavobacterium_frigidarium_S25_bc21__testmultiplegenomes.RAST.CDS.707.
- 2-Oxoglutarate + L-leucine <=> 4-methyl-2-oxopentanoate + L-glutamate in the cytosol. Leucine Transaminase (EC 2.6.1.42, 2.6.1.6, 2.6.1.67), encoded by Flavobacterium_frigidarium_S25_bc21__testmultiplegenomes.RAST.CDS.707.
- (R)-2,3-Dihydroxy-3-methylpentanoate => 3-methyl-2-oxopentanoate + H2O in the cytosol. Dihydroxy-acid dehydratase (2,3-dihydroxy-3-methylpentanoate) (EC 4.2.1.9), encoded by Flavobacterium_frigidarium_S25_bc21__testmultiplegenomes.RAST.CDS.3252.
- 3-hydroxy-2-methylpropanoate + NAD+ => 2-methyl-3-oxopropanoate + H+ + NADH in the cytosol. 3 hydroxyisobutyrate dehydrogenase, encoded by Flavobacterium_frigidarium_S25_bc21__testmultiplegenomes.RAST.CDS.2951 or Flavobacterium_frigidarium_S25_bc21__testmultiplegenomes.RAST.CDS.2418.
- D-erythro-3-Methylmalate + NAD+ => 2-Oxobutanoate + CO2 + NADH in the cytosol. (2R,3S)-3-methylmalate:NAD+ oxidoreductase, encoded by Flavobacterium_frigidarium_S25_bc21__testmultiplegenomes.RAST.CDS.3251 or Flavobacterium_frigidarium_S25_bc21__testmultiplegenomes.RAST.CDS.1444.
- 3-Carboxy-2-hydroxy-4-methylpentanoate + NAD+ <=> 3-Carboxy-4-methyl-2-oxopentanoate + H+ + NADH in the cytosol. 3-isopropylmalate dehydrogenase (EC 1.1.1.85), encoded by Flavobacterium_frigidarium_S25_bc21__testmultiplegenomes.RAST.CDS.3251 or Flavobacterium_frigidarium_S25_bc21__testmultiplegenomes.RAST.CDS.1444.
- 3-Carboxy-4-methyl-2-oxopentanoate + H+ => 4-methyl-2-oxopentanoate + CO2 in the cytosol. 2-Oxo-4-methyl-3-carboxypentanoate decarboxylation (EC 1.1.1.85), no gene assigned.
- 3-Carboxy-2-hydroxy-4-methylpentanoate <=> 2-Isopropylmaleate + H2O in the cytosol. 3-isopropylmalate dehydratase (EC 4.2.1.33), encoded by Flavobacterium_frigidarium_S25_bc21__testmultiplegenomes.RAST.CDS.1440 or (Flavobacterium_frigidarium_S25_bc21__testmultiplegenomes.RAST.CDS.1438 and Flavobacterium_frigidarium_S25_bc21__testmultiplegenomes.RAST.CDS.1440) or Flavobacterium_frigidarium_S25_bc21__testmultiplegenomes.RAST.CDS.1438.
- 2-Isopropylmaleate + H2O <=> 3-Carboxy-3-hydroxy-4-methylpentanoate in the cytosol. 2-isopropylmalate hydratase (EC 4.2.1.33), encoded by Flavobacterium_frigidarium_S25_bc21__testmultiplegenomes.RAST.CDS.1440 or (Flavobacterium_frigidarium_S25_bc21__testmultiplegenomes.RAST.CDS.1440 and Flavobacterium_frigidarium_S25_bc21__testmultiplegenomes.RAST.CDS.1438) or Flavobacterium_frigidarium_S25_bc21__testmultiplegenomes.RAST.CDS.1438.
- (R)-2,3-Dihydroxy-3-methylbutanoate + NADP+ <=> (S)-2-Acetolactate + H+ + NADPH in the cytosol. ketol-acid reductoisomerase (2,3-dihydroxy-3-methylbutanoate) (EC 1.1.1.383, 1.1.1.86), encoded by Flavobacterium_frigidarium_S25_bc21__testmultiplegenomes.RAST.CDS.3255.
- (R)-2,3-Dihydroxy-3-methylbutanoate + NADP+ <=> 2-Oxo-3-hydroxyisovalerate + H+ + NADPH in the cytosol. ketol-acid reductoisomerase (2,3-dihydroxy-3-methylbutanoate), encoded by Flavobacterium_frigidarium_S25_bc21__testmultiplegenomes.RAST.CDS.3255.
- H2O + L-leucine + NAD+ => 4-methyl-2-oxopentanoate + H+ + NADH + Ammonium in the cytosol. L-leucine:NAD+ oxidoreductase(deaminating) irreversible, encoded by Flavobacterium_frigidarium_S25_bc21__testmultiplegenomes.RAST.CDS.2552.
- H2O + L-isoleucine + NAD+ => 3-methyl-2-oxopentanoate + H+ + NADH + Ammonium in the cytosol. ile-L[c]:nad[c]+ oxidoreductase(deaminating) irreversible, encoded by Flavobacterium_frigidarium_S25_bc21__testmultiplegenomes.RAST.CDS.2552.
- 2-methylacetoacetyl-CoA(4-) + CoA => Acetyl-CoA + Propanoyl-CoA in the cytosol. 2-Methylacetyl-CoA thiolase (EC 2.3.1.16, 2.3.1.9), encoded by Flavobacterium_frigidarium_S25_bc21__testmultiplegenomes.RAST.CDS.692.
- 3-methylbut-2-enoyl-CoA(4-) + ATP + Bicarbonate <=> trans-3-methylglutaconyl-CoA(5-) + ADP + H+ + phosphate in the cytosol. Methylcrotonyl-CoA carboxylase, encoded by Flavobacterium_frigidarium_S25_bc21__testmultiplegenomes.RAST.CDS.2799.
- Hydroxymethylglutaryl-CoA <=> trans-3-methylglutaconyl-CoA(5-) + H2O in the cytosol. (S)-3-Hydroxy-3-methylglutaryl-CoA hydro-lyase, encoded by Flavobacterium_frigidarium_S25_bc21__testmultiplegenomes.RAST.CDS.1963.
- Acetoacetate + Succinyl-CoA => Acetoacetyl-CoA + Succinate in the cytosol. 3-oxoacid CoA-transferase (Succinyl-CoA: acetoacetate) (EC 2.8.3.5), encoded by Flavobacterium_frigidarium_S25_bc21__testmultiplegenomes.RAST.CDS.1606 or Flavobacterium_frigidarium_S25_bc21__testmultiplegenomes.RAST.CDS.1605.

Genes: Flavobacterium_frigidarium_S25_bc21__testmultiplegenomes.RAST.CDS.3255, Flavobacterium_frigidarium_S25_bc21__testmultiplegenomes.RAST.CDS.3120, Flavobacterium_frigidarium_S25_bc21__testmultiplegenomes.RAST.CDS.3250, Flavobacterium_frigidarium_S25_bc21__testmultiplegenomes.RAST.CDS.3254, Flavobacterium_frigidarium_S25_bc21__testmultiplegenomes.RAST.CDS.3253, Flavobacterium_frigidarium_S25_bc21__testmultiplegenomes.RAST.CDS.1179, Flavobacterium_frigidarium_S25_bc21__testmultiplegenomes.RAST.CDS.1248, Flavobacterium_frigidarium_S25_bc21__testmultiplegenomes.RAST.CDS.3252, Flavobacterium_frigidarium_S25_bc21__testmultiplegenomes.RAST.CDS.2598, Flavobacterium_frigidarium_S25_bc21__testmultiplegenomes.RAST.CDS.2951, Flavobacterium_frigidarium_S25_bc21__testmultiplegenomes.RAST.CDS.2418, Flavobacterium_frigidarium_S25_bc21__testmultiplegenomes.RAST.CDS.707, Flavobacterium_frigidarium_S25_bc21__testmultiplegenomes.RAST.CDS.3251, Flavobacterium_frigidarium_S25_bc21__testmultiplegenomes.RAST.CDS.1444, Flavobacterium_frigidarium_S25_bc21__testmultiplegenomes.RAST.CDS.1440, Flavobacterium_frigidarium_S25_bc21__testmultiplegenomes.RAST.CDS.1438, Flavobacterium_frigidarium_S25_bc21__testmultiplegenomes.RAST.CDS.2552, Flavobacterium_frigidarium_S25_bc21__testmultiplegenomes.RAST.CDS.692, Flavobacterium_frigidarium_S25_bc21__testmultiplegenomes.RAST.CDS.2799, Flavobacterium_frigidarium_S25_bc21__testmultiplegenomes.RAST.CDS.1963, Flavobacterium_frigidarium_S25_bc21__testmultiplegenomes.RAST.CDS.1606, Flavobacterium_frigidarium_S25_bc21__testmultiplegenomes.RAST.CDS.1605

Subsystem: Valine, leucine, and isoleucine metabolism